Alternate Carbon Metabolism in Thiomicrorhabdus arctica DSM 13458
Subsystem of EMBL GEMs Thiomicrorhabdus arctica DSM 13458, a genome-scale metabolic model of Thiomicrorhabdus arctica DSM 13458. It holds 48 reactions and 35 genes.
The model file names no subsystems; reactions are grouped by the subsystem or pathway that their identifiers have in BiGG, VMH, KEGG or MetaCyc, so a group may be only a fragment of its pathway.

1. S-Propane-1,2-diol facilitated transport (12PPDt)
   (S)-Propane-1,2-diol [extracellular space] ⇌ (S)-Propane-1,2-diol [cytosol]

2. Lacaldehyde reductase (S-propane-1,2-diol forming) (LCARS), EC 1.1.1.77
   H+ + L-Lactaldehyde + NADH ⇌ (S)-Propane-1,2-diol + NAD+  (cytosol)
   Genes: WP_019556075.1

3. 5-dehydro-D-gluconate reductase (5DGLCNR), EC 1.1.1.69
   5-Dehydro-D-gluconate + H+ + NADPH ⇌ D-Gluconate + NADP+  (cytosol)
   Genes: WP_019556291.1

4. Arabinose-5-phosphate isomerase (A5PISO), EC 5.3.1.13
   D-Ribulose 5-phosphate ⇌ D-Arabinose 5-phosphate  (cytosol)
   Genes: WP_019556977.1

5. N-acetylmuramate 6-phosphate hydrolase (ACM6PH), EC 4.2.1.126
   N-acetylmuramate 6-phosphate + H2O → N-Acetyl-D-glucosamine 6-phosphate + D-Lactate  (cytosol)

6. Alcohol dehydrogenase (methanol) (ALCD1), EC 1.1.1.244
   Methanol + NAD+ ⇌ Formaldehyde + H+ + NADH  (cytosol)
   Genes: WP_019557505.1

7. Alcohol dehydrogenase (glycerol) (ALCD19), EC 1.1.1.72
   D-Glyceraldehyde + H+ + NADH ⇌ Glycerol + NAD+  (cytosol)
   Genes: WP_019557843.1

8. Alcohol dehydrogenase (butanol) (ALCD4), EC 1.1.1, 1.1.1.-
   NAD+ + Butanol ⇌ Butanal + H+ + NADH  (cytosol)
   Genes: WP_019557505.1

9. Butyraldehyde:ferredoxin oxidoreductase (BUTAFDOR)
   Butanal + H2O + Ferredoxin (oxidized form 4:2) ⇌ Butyrate (n-C4:0) + 3 H+ + Ferredoxin (reduced form 4:2)  (cytosol)

10. Pyruvate synthase (POR3b)
   2-Oxobutanoate + CoA + Ferredoxin (oxidized form 4:2) ⇌ CO2 + H+ + Propanoyl-CoA + Ferredoxin (reduced form 4:2)  (cytosol)

11. Aldehyde dehydrogenase (acetaldehyde, NAD) (ALDD2x), EC 1.2.1.5
   Acetaldehyde + H2O + NAD+ → Acetate + 2 H+ + NADH  (cytosol)
   Genes: WP_019557014.1

12. Aldehyde dehydrogenase (acetaldehyde, NADP) (ALDD2y), EC 1.2.1.5
   Acetaldehyde + H2O + NADP+ → Acetate + 2 H+ + NADPH  (cytosol)
   Genes: WP_019557014.1

13. Aldehyde dehydrogenase (propanal, NADP) (ALDD3y)
   H2O + NADP+ + Propanal → 2 H+ + NADPH + Propionate (n-C3:0)  (cytosol)
   Genes: WP_019557014.1

14. Acetate-CoA ligase (ADP-forming) (ACCOAL), EC 6.2.1.13
   ATP + CoA + Propionate (n-C3:0) → ADP + Phosphate + Propanoyl-CoA  (cytosol)

15. Allantoate amidohydrolase (ALLTAMH), EC 3.5.3.9
   Allantoate + 2 H+ + 2 H2O → CO2 + 2 Ammonium + (-)-Ureidoglycolate  (cytosol)

16. L-fucose isomerase (ARABDI), EC 5.3.1.3
   D Arabinose ⇌ D-Ribulose  (cytosol)
   Genes: WP_019556785.1

17. 3,5-cyclic-nucleotide phosphodiesterase (CDGUNPD)
   H2O + Cyclic diguanosine monophosphate → H+ + 5-Phosphoguanylyl(3->5)guanosine  (cytosol)
   Genes: WP_019555735.1 or WP_019556009.1 or WP_019556446.1 or WP_019557227.1 or WP_019557370.1 or WP_019557757.1 or WP_019557764.1 or WP_019557769.1

18. Fatty acid oxidation (Butanoyl-CoA ) (FAO4)
   Butanoyl-CoA + FAD + H2O + NAD+ → Acetoacetyl-CoA + FADH2 + H+ + NADH  (cytosol)

19. Glycerol-3-phosphate dehydrogenase (NADP) (G3PD2), EC 1.1.1.94
   Glycerol 3-phosphate + NADP+ ⇌ Dihydroxyacetone phosphate + H+ + NADPH  (cytosol)
   Genes: WP_019557347.1

20. Hexokinase (D-mannose:ATP) (HEX4), EC 2.7.1.7
   ATP + D-Mannose → ADP + H+ + D-Mannose 6-phosphate  (cytosol)

21. Mannose-6-phosphate isomerase (MAN6PI), EC 5.3.1.8
   D-Mannose 6-phosphate ⇌ D-Fructose 6-phosphate  (cytosol)
   Genes: WP_019556945.1

22. Phosphomannomutase (PMANM), EC 5.4.2.8
   D-Mannose 1-phosphate ⇌ D-Mannose 6-phosphate  (cytosol)
   Genes: WP_019556929.1

23. Hydroxypyruvate reductase (NADH) (HPYRRx), EC 1.1.1.81
   H+ + Hydroxypyruvate + NADH → (R)-Glycerate + NAD+  (cytosol)
   Genes: WP_019557375.1

24. Lactaldehyde dehydrogenase (LCADi), EC 1.2.1.22
   H2O + L-Lactaldehyde + NAD+ → 2 H+ + L-Lactate + NADH  (cytosol)
   Genes: WP_019557014.1 or WP_019557843.1

25. 2-methylcitrate dehydratase (MCITD), EC 4.2.1.79
   2-Methylcitrate → Cis-2-Methylaconitate + H2O  (cytosol)

26. 2-methylisocitrate dehydratase (MICITDr), EC 4.2.1.99
   Cis-2-Methylaconitate + H2O ⇌ Methylisocitrate  (cytosol)
   Genes: WP_019556561.1

27. Phosphoglycolate phosphatase (PGLYCP), EC 3.1.3.18
   2-Phosphoglycolate + H2O → Glycolate + Phosphate  (cytosol)
   Genes: WP_019556235.1 or WP_019556665.1 or WP_019557136.1

28. Glycolate oxidase (GLYCTO2)
   Glycolate + Ubiquinone-8 → Glyoxylate + Ubiquinol-8  (cytosol)
   Genes: (WP_019557776.1 and WP_019557777.1) or (WP_019557776.1 and WP_019557777.1 and WP_019557778.1)

29. Glycolate oxidase (GLYCTO3)
   Glycolate + Menaquinone 8 → Glyoxylate + Menaquinol 8  (cytosol)
   Genes: (WP_019557776.1 and WP_019557777.1) or (WP_019557776.1 and WP_019557777.1 and WP_019557778.1)

30. Glycolate oxidase (GLYCTO4)
   2-Demethylmenaquinone 8 + Glycolate → 2-Demethylmenaquinol 8 + Glyoxylate  (cytosol)
   Genes: (WP_019557776.1 and WP_019557777.1) or (WP_019557776.1 and WP_019557777.1 and WP_019557778.1)

31. Phosphopentomutase (PPM), EC 5.4.2, 5.4.2.2, 5.4.2.7
   Alpha-D-Ribose 1-phosphate ⇌ Alpha-D-Ribose 5-phosphate  (cytosol)
   Genes: WP_019556929.1

32. Sucrose hydrolyzing enzyme (SUCR), EC 3.2.1.48
   H2O + Sucrose → D-Fructose + D-Glucose  (cytosol)

33. Hexokinase (D-fructose:ATP) (HEX7), EC 2.7.1.4
   ATP + D-Fructose → ADP + D-Fructose 6-phosphate + H+  (cytosol)
   Genes: WP_019555973.1 or WP_019557553.1

34. UDPglucose 4-epimerase (UDPG4E), EC 5.1.3.2
   UDPglucose ⇌ UDPgalactose  (cytosol)
   Genes: WP_019556944.1

35. Uridine hydrolase (URIH), EC 3.2.2.3
   H2O + Uridine → D-Ribose + Uracil  (cytosol)

36. Ribokinase (RBK), EC 2.7.1.15
   ATP + D-Ribose → ADP + H+ + Alpha-D-Ribose 5-phosphate  (cytosol)

37. Amylomaltase (maltotriose) (AMALT1), EC 2.4.1.25
   Maltose + Maltotriose → D-Glucose + Maltotetraose  (cytosol)
   Genes: WP_019556970.1

38. Amylomaltase (maltotetraose) (AMALT2), EC 2.4.1.25
   Maltose + Maltotetraose → D-Glucose + Maltopentaose  (cytosol)
   Genes: WP_019556970.1

39. Amylomaltase (maltopentaose) (AMALT3), EC 2.4.1.25
   Maltose + Maltopentaose → D-Glucose + Maltohexaose  (cytosol)
   Genes: WP_019556970.1

40. Amylomaltase (maltohexaose) (AMALT4), EC 2.4.1.25
   Maltose + Maltohexaose → D-Glucose + Maltoheptaose  (cytosol)
   Genes: WP_019556970.1

41. Maltodextrin phosphorylase (maltoheptaose) (MLTP3), EC 2.4.1.1
   Maltoheptaose + Phosphate ⇌ D-Glucose 1-phosphate + Maltohexaose  (cytosol)

42. Maltodextrin phosphorylase (maltopentaose) (MLTP1), EC 2.4.1.1
   Maltopentaose + Phosphate ⇌ D-Glucose 1-phosphate + Maltotetraose  (cytosol)

43. Maltodextrin phosphorylase (maltohexaose) (MLTP2), EC 2.4.1.1
   Maltohexaose + Phosphate ⇌ D-Glucose 1-phosphate + Maltopentaose  (cytosol)

44. Phosphoglucomutase (PGMT), EC 5.4.2.5
   D-Glucose 1-phosphate ⇌ D-Glucose 6-phosphate  (cytosol)
   Genes: WP_019556469.1 or WP_019556929.1 or WP_019557351.1 or WP_019557381.1

45. Maltooligosyltrehalose synthase (maltopentaose) (MOTS2)
   Maltopentaose → Maltotriosyltrehalose  (cytosol)

46. Maltooligosyltrehalose trehalohydrolase (maltotriosyltrehalose) (MOTH2)
   H2O + Maltotriosyltrehalose → Maltotriose + Trehalose  (cytosol)

47. Maltose trehalose isomerase (MTI), EC 5.4.99.16
   Trehalose ⇌ Maltose  (cytosol)
   Genes: WP_019557522.1 or WP_019557552.1

48. Maltodextrin glucosidase (maltotetraose) (MLTG2)
   H2O + Maltotetraose → D-Glucose + Maltotriose  (cytosol)